microRNA family: miR-140-3p.1 (seed CCACAGG)
Species: Mus musculus
Database: TargetScanHuman 8.0
Description: Members: mmu-miR-140-3p.1 ACCACAGGGUAGAACCACGGAC
Method: default predictions from seed matches in 3' UTRs; a lower score predicts stronger repression; sites lie in this species' sequence aligned to the human 3' UTR, and genes are matched by the human symbol

Cumulative weighted context++ score -0.4 or lower (58):
Ern1, Casc3, Tspo2, Camkv, RNASEK-C17orf49, Kdm3a, Nr6a1, Snx22, Ltbp1, Wdr82, Stard4, Irf2, Acta1, Nbl1, MINOS1-NBL1, Rnf34, Col4a1, Sf3b5, Tnfsf12, Ada, C17orf49, Rbm45, Limk2, Rev3l, Plec,
Zmat3, Tigd3, Gxylt1, Rit2, Uqcr10, Fam222b, Tmem178b, Usp4, Ttbk1, Otud7a, Slc30a3, Add3, Mafg, Polg, Celf2, S1pr2, Celf1, Crebzf, Marcksl1, Usp36, Hmg20a, C10orf118, Cap1, Fbxo33, Mical3,
Rap1b, Atp1b2, Chst14, Ppme1, Amz2, Bcl2l12, Srpk1, Ube2l3

Score from -0.4 to -0.2 (140):
- Zfp638 (zinc finger protein 638)
- Ankrd65 (ankyrin repeat domain 65)
- AC026703.1
- Tead1 (TEA domain family member 1)
- Rfx7 (regulatory factor X, 7)
- Zfp618 (zinc finger protein 618)
- Snca (synuclein, alpha)
- Rai14 (retinoic acid induced 14)
- Mgat3 (mannoside acetylglucosaminyltransferase 3)
- Nckap1 (NCK-associated protein 1)
- Hells (helicase, lymphoid specific)
- Rbm33 (RNA binding motif protein 33)
- Ppp1r10 (protein phosphatase 1, regulatory subunit 10)
- Kctd6 (potassium channel tetramerisation domain containing 6)
- Naga (N-acetyl galactosaminidase, alpha)
- C19orf26
- Slc17a9 (solute carrier family 17, member 9)
- Npr3 (natriuretic peptide receptor 3)
- Cabp7 (calcium binding protein 7)
- Trim44 (tripartite motif-containing 44)
- AC010441.1
- Stk35 (serine/threonine kinase 35)
- Bsn (bassoon)
- Adcyap1r1 (adenylate cyclase activating polypeptide 1 receptor 1)
- Clec16a (C-type lectin domain family 16, member A)
- Trmt10b (tRNA methyltransferase 10B)
- Git1 (GIT ArfGAP 1)
- Cylc1 (cylicin, basic protein of sperm head cytoskeleton 1)
- Kpna3 (karyopherin subunit alpha 3)
- Cmtm6 (CKLF-like MARVEL transmembrane domain containing 6)
- Ssr3 (signal sequence receptor, gamma)
- Itga6 (integrin alpha 6)
- Ccnj (cyclin J)
- Hnrnpa2b1 (heterogeneous nuclear ribonucleoprotein A2/B1)
- AC010327.2
- Khdrbs2 (KH domain containing, RNA binding, signal transduction associated 2)
- Dlx5 (distal-less homeobox 5)
- Tax1bp3 (Tax1 (human T cell leukemia virus type I) binding protein 3)
- Pank2 (pantothenate kinase 2)
- Frmpd3 (FERM and PDZ domain containing 3)
- Setd1a (SET domain containing 1A)
- Prkab2 (protein kinase, AMP-activated, beta 2 non-catalytic subunit)
- Lrrc59 (leucine rich repeat containing 59)
- Xpnpep2 (X-prolyl aminopeptidase (aminopeptidase P) 2, membrane-bound)
- Cers6 (ceramide synthase 6)
- Rfxap (regulatory factor X-associated protein)
- Fbxo42 (F-box protein 42)
- Ncoa7 (nuclear receptor coactivator 7)
- C11orf84
- Met (met proto-oncogene, receptor tyrosine kinase)
- Mxi1 (MAX interactor 1, dimerization protein)
- Hnrnpa1 (heterogeneous nuclear ribonucleoprotein A1)
- Ubtf (upstream binding transcription factor, RNA polymerase I)
- Angel1 (angel homolog 1)
- Map2k6 (mitogen-activated protein kinase kinase 6)
- Tpk1 (thiamine pyrophosphokinase)
- Arid5b (AT-rich interaction domain 5B)
- Isca2 (iron-sulfur cluster assembly 2)
- Prss46 (serine protease 46)
- Fgf9 (fibroblast growth factor 9)
- Daam1 (dishevelled associated activator of morphogenesis 1)
- Adam17 (a disintegrin and metallopeptidase domain 17)
- Ubald1 (UBA-like domain containing 1)
- Adgrl2 (adhesion G protein-coupled receptor L2)
- Pom121 (nuclear pore membrane protein 121)
- Grik2 (glutamate receptor, ionotropic, kainate 2 (beta 2))
- Fam98b (family with sequence similarity 98, member B)
- Kdm2a (lysine (K)-specific demethylase 2A)
- Ndst2 (N-deacetylase/N-sulfotransferase (heparan glucosaminyl) 2)
- Rtn4 (reticulon 4)
- Adgrb2 (adhesion G protein-coupled receptor B2)
- Mtpn (myotrophin)
- Prkd1 (protein kinase D1)
- Cic (capicua transcriptional repressor)
- Relt (RELT tumor necrosis factor receptor)
- Zbtb35 (zinc finger and BTB domain containing 35)
- Slitrk1 (SLIT and NTRK-like family, member 1)
- Ece1 (endothelin converting enzyme 1)
- Ndst1 (N-deacetylase/N-sulfotransferase (heparan glucosaminyl) 1)
- Clec2l (C-type lectin domain family 2, member L)
- Sec61a1 (SEC61 translocon subunit alpha 1)
- Brpf3 (bromodomain and PHD finger containing, 3)
- Hnrnpab (heterogeneous nuclear ribonucleoprotein A/B)
- Ilkap (integrin-linked kinase-associated serine/threonine phosphatase 2C)
- Iqgap2 (IQ motif containing GTPase activating protein 2)
- Nova1 (NOVA alternative splicing regulator 1)
- Stxbp4 (syntaxin binding protein 4)
- Colq (collagen like tail subunit of asymmetric acetylcholinesterase)
- Crk (Crk proto-oncogene, adaptor protein)
- Usp34 (ubiquitin specific peptidase 34)
- Rnf207 (ring finger protein 207)
- Pomgnt1 (protein O-linked mannose beta 1,2-N-acetylglucosaminyltransferase)
- Rab2a (RAB2A, member RAS oncogene family)
- Tert (telomerase reverse transcriptase)
- KIAA0247
- Atf7ip2 (activating transcription factor 7 interacting protein 2)
- Afap1l2 (actin filament associated protein 1-like 2)
- Bicc1 (BicC family RNA binding protein 1)
- Syvn1 (synovial apoptosis inhibitor 1, synoviolin)
- Stim2 (stromal interaction molecule 2)
- Smug1 (single-strand selective monofunctional uracil DNA glycosylase)
- Plxnc1 (plexin C1)
- Gba1 (glucosylceramidase beta 1)
- Hbp1 (high mobility group box transcription factor 1)
- Dusp2 (dual specificity phosphatase 2)
- Tmem127 (transmembrane protein 127)
- Serac1 (serine active site containing 1)
- Mia3 (MIA SH3 domain ER export factor 3)
- Pam (peptidylglycine alpha-amidating monooxygenase)
- Tnfaip1 (tumor necrosis factor, alpha-induced protein 1 (endothelial))
- Lrig1 (leucine-rich repeats and immunoglobulin-like domains 1)
- Rab30 (RAB30, member RAS oncogene family)
- Epc2 (enhancer of polycomb homolog 2)
- Ap2m1 (adaptor-related protein complex 2, mu 1 subunit)
- Zfp445 (zinc finger protein 445)
- Mbd6 (methyl-CpG binding domain protein 6)
- D630045J12Rik (RIKEN cDNA D630045J12 gene)
- Ube2e2 (ubiquitin-conjugating enzyme E2E 2)
- Ezh1 (enhancer of zeste 1 polycomb repressive complex 2 subunit)
- Rnf44 (ring finger protein 44)
- Aldh1a3 (aldehyde dehydrogenase family 1, subfamily A3)
- Npffr2 (neuropeptide FF receptor 2)
- Thap1 (THAP domain containing, apoptosis associated protein 1)
- Eif5a2 (eukaryotic translation initiation factor 5A2)
- Wnt9a (WNT family member 9A)
- Kif1b (kinesin family member 1B)
- Mid1ip1 (Mid1 interacting protein 1 (gastrulation specific G12-like (zebrafish)))
- Pabpn1 (poly(A) binding protein, nuclear 1)
- Rnf24 (ring finger protein 24)
- C8orf46
- Myt1l (myelin transcription factor 1-like)
- Ddx19b (DEAD box helicase 19b)
- Xkr7 (XK related 7)
- Rbm12 (RNA binding motif protein 12)
- Ammecr1 (AMMECR nuclear protein 1)
- C1orf226
- Arhgap19 (Rho GTPase activating protein 19)
- Peli2 (pellino 2)
- Rusc1 (RUN and SH3 domain containing 1)
- Fbxw11 (F-box and WD-40 domain protein 11)

Score weaker than -0.2, or not scored (269):
Ghr, Srcin1, Rybp, Hspd1, Lif, Nudt18, C9orf156, Tnfrsf13c, Prkcb, Hnrnpul2, Ipo7, Rc3h1, Anks1b, Tmem121b, Tardbp, Nemp1, Grm4, Nid1, Ssh1, Greb1l, Mapk8, Stat1, Def6, Traf6, Usp9x,
Qtman, Camk2g, Dynll2, Mapkapk5, Slc8a1, Cdh8, DAZ4, Fn1, Taf4, Kif5b, Arih1, Pik3r1, Hmgcr, Ddx11, Elmo1, Sox12, Kif5a, Efr3b, C6orf211, Lfng, Hsph1, Aldh5a1, Aldh6a1, Cse1l, Rhoc,
Hhip, Irgq, Ccdc97, Nf1, Pkp1, Rad51d, Scrg1, Tle4, Cxcr5, Nsl1, Syn1, Atxn7l3, Klf2, Ddx5, Elovl5, Cul2, Xkr8, Ralgps2, Lpar2, CSNK2B-LY6G5B-1181, Mrps23, Smg1, Shank3, Ddx27, Cnpy3,
Sipa1l3, Erbb2, Matr3, Tprg1, Cavin1, Ppfia2, Ankrd52, Arrb1, Chic1, Frs2, Sft2d2, Aebp2, Dnaaf19, Sdhd, Gabrb1, Wnk1, Mypn, C2orf49, Smap1, KIAA1324, Cnnm2, Rere, Ptch1, Vgll2, Tmem11,
Por, Fmnl3, Adam10, Cenpo, Cpeb2, Gdnf, Crkl, Ntn4, Cnnm3, Ptgis, Kcnj9, Ptprj, Map3k3, Trps1, Plekha8, Zfhx4, Dab2, Prkce, Clock, Nr4a3, BTN3A2, Hsd3b7, Donson, Thpo, Fam78b,
Cisd3, Scn3a, Znrf3, Ankrd12, Arhgap18, Mtss1, Tenm2, Hif1a, Enah, Zdhhc18, Phf8, Vti1b, Ctdspl2, Slitrk4, Vps35, Samd8, Cltc, Gdf11, Ncan, Kcnc3, N4bp1, Rsbn1, Notch1, Dnajb1, Pabpc1,
Desi1, Dip2b, Ptchd1, Pcdh19, Bahd1, BCL2L2-PABPN1, Cdkn2aip, Grid2, Btbd7, Gria1, Mllt3, Pcdh10, Pde3a, Atp2b1, Tyro3, Fam174b, Bhlhe40, Ell, Tmem94, G3bp2, Meis2, Gsk3b, Elavl3, Furin, Vegfa,
Kdm7a, Tnrc6a, Myo5b, Tll1, Fubp3, Epc1, Dlgap3, Cadm2, Acacb, Adgrl1, Satb1, Tcf4, Sigmar1, Fzd2, Urb1, Arih2, Plekhm2, Snx19, Ccnt1, Cxcr4, Nav3, Zfp207, Rab21, Wdr91, Ptprm,
Asb6, Zranb1, Ldlrad2, Pcp4l1, Rcor1, Vash1, Naaladl1, Tenm1, Kcnc4, Dennd4c, Adamts5, Sdhc, Smarcc1, Fgf13, Kctd16, Mboat2, E2f3, Mideas, Hsf2, Vkorc1l1, Tgfbr3, Lonrf3, Ippk, Dyrk1a, Taf1d,
Sirpa, Dnajb12, Zbtb7a, Rtn2, Nol4, Rnf126, Lrrfip1, Ubp1, Pip4p1, Mrc2, Ppargc1b, Plekhg3, Ptgfr, Satb2, Zbtb20, Agfg2, Unc5c, Grin3a, Scyl3, Kansl1, C19orf47, Lhpp, Zfp36l2, Hnrnpk, Wee1,
Glyctk, Gabrb2, Dcp2, Ywhae, Ccdc74a, Meltf, Mlx, Rab3b, Bag1, Phlpp2, Irf1, Hic1, Zfp706, Hcfc1, Trim28, Tmem120b, Depdc5, Dnajb4, B4galt4
